1-deoxy-D-xylulose 5-phosphate biosynthesis in Streptomyces davaonensis JCM 4913

Class: Metabolic intermediate biosynthesis. Proteins placed by automatic annotation (unreviewed entries).

Sub-pathway: 1-deoxy-D-xylulose 5-phosphate from D-glyceraldehyde 3-phosphate and pyruvate
Step 1 of 1: 1-deoxy-D-xylulose-5-phosphate synthase (EC 2.2.1.7). Genes: dxs1 (BN159_1593, K4QYH0), dxs2 (BN159_2401, K4R0Z1)
  D-glyceraldehyde 3-phosphate + pyruvate + H(+) = 1-deoxy-D-xylulose 5-phosphate + CO2 [RHEA:12605]
